UDP-alpha-D-glucuronate biosynthesis in Litorivivens lipolytica

Class: Nucleotide-sugar biosynthesis. Proteins placed by automatic annotation (unreviewed entries).

Sub-pathway: UDP-alpha-D-glucuronate from UDP-alpha-D-glucose
Step 1 of 1: UDP-glucose 6-dehydrogenase (EC 1.1.1.22). Genes: FHR99_002101 (A0A7W4W5Q7), FHR99_001745 (A0A7W4Z5G2)
  UDP-alpha-D-glucose + 2 NAD(+) + H2O = UDP-alpha-D-glucuronate + 2 NADH + 3 H(+) [RHEA:23596]
